Pathway: Streptomycin biosynthesis - Serinicoccus hydrothermalis
KEGG pathway serj00521
Organism: Serinicoccus hydrothermalis (Prokaryotes > Bacteria > Actinomycetota > Serinicoccus)
Projected from a reference pathway through KEGG orthologs, so not all of it need apply to this organism.
Class: Metabolism > Biosynthesis of other secondary metabolites

[dTDP-L-Rha biosynthesis, Glc-1P => dTDP-L-Rha (module M00793, complete in this genome)]
Step 1: D-Glucose 1-phosphate => dTDP-glucose. dTTP + D-Glucose 1-phosphate <=> Diphosphate + dTDP-glucose (R02328, EC 2.7.7.24). Catalysed by glucose-1-phosphate thymidylyltransferase: SGUI_2395.
Step 2: dTDP-glucose => dTDP-4-oxo-6-deoxy-D-glucose. dTDP-glucose <=> dTDP-4-oxo-6-deoxy-D-glucose + H2O (R06513, EC 4.2.1.46). Catalysed by dTDP-glucose 4,6-dehydratase: SGUI_2396.
Step 3: dTDP-4-oxo-6-deoxy-D-glucose <=> dTDP-4-dehydro-beta-L-rhamnose (R06514, EC 5.1.3.13). Catalysed by dTDP-4-dehydrorhamnose 3,5-epimerase/reductase: SGUI_2397.
Step 4: dTDP-4-dehydro-beta-L-rhamnose => dTDP-L-rhamnose. dTDP-L-rhamnose + NADP+ <=> dTDP-4-dehydro-beta-L-rhamnose + NADPH + H+ (R02777, EC 1.1.1.133). Catalysed by dTDP-4-dehydrorhamnose 3,5-epimerase/reductase: SGUI_2397.

[Further reactions]
D-Glucose 1-phosphate <=> D-Glucose 6-phosphate (R08639, EC 5.4.2.2). Catalysed by phosphoglucomutase: SGUI_1226.
D-Glucose 6-phosphate <=> 1D-myo-Inositol 3-phosphate (R07324, EC 5.5.1.4). Catalysed by myo-inositol-1-phosphate synthase: SGUI_1892.
1D-myo-Inositol 3-phosphate => myo-Inositol. 1D-myo-Inositol 3-phosphate + H2O <=> myo-Inositol + Orthophosphate (R01187, EC 3.1.3.25). Catalysed by myo-inositol-1(or 4)-monophosphatase: SGUI_0591.
D-Glucose => D-Glucose 6-phosphate. ATP + D-Glucose <=> ADP + D-Glucose 6-phosphate (R00299, EC 2.7.1.2). Catalysed by glucokinase: SGUI_0814, SGUI_0815.

[Modules complete in this genome]
dTDP-L-Rha biosynthesis, Glc-1P => dTDP-L-Rha (M00793)
